SERPING1
Organism: Sus scrofa

Receptors in cell-cell communication lists:
1. LRP1: listed by ConnectomeDB2025; inferred from the human pair; PMID 9388254
2. SELE (E-selectin): listed by ConnectomeDB2025; inferred from the human pair; PMID 14568956
3. SELP: listed by ConnectomeDB2025; inferred from the human pair; PMID 14568956